S-adenosyl-L-methionine biosynthesis in Mycoplasmopsis felis

Class: Amino-acid biosynthesis. Proteins placed by automatic annotation (unreviewed entries).

Sub-pathway: S-adenosyl-L-methionine from L-methionine
Step 1 of 1: methionine adenosyltransferase (EC 2.5.1.6). Genes: metK (JPM2_3030, A0A809RVD9)
  L-methionine + ATP + H2O = S-adenosyl-L-methionine + phosphate + diphosphate [RHEA:21080]
